One subsystem of AGORA2 Klebsiella pneumoniae ERR2221118, a genome-scale metabolic model of Klebsiella pneumoniae ERR2221118, version 2.01: 11 reactions and 16 genes.
Reactions are grouped by the subsystem they have in other AGORA2 strains.

1. galactonate dehydratase, EC 4.2.1.6
   D-Galactonate -> 2-Dehydro-3-deoxy-D-galactonate + H2O  (cytoplasm)
   Genes: ERR2221118.contigs.RAST.CDS.3605

2. 2-dehydro-3-deoxygalactonokinase, EC 2.7.1.58
   2-Dehydro-3-deoxy-D-galactonate + ATP -> 2-Dehydro-3-deoxy-D-galactonate 6-phosphate + ADP + H+  (cytoplasm)
   Genes: ERR2221118.contigs.RAST.CDS.690 or ERR2221118.contigs.RAST.CDS.3607

3. 2-dehydro-3-deoxy-6-phosphogalactonate aldolase, EC 4.1.2.21
   2-Dehydro-3-deoxy-D-galactonate 6-phosphate <-> Glyceraldehyde 3-phosphate + Pyruvate  (cytoplasm)
   Genes: ERR2221118.contigs.RAST.CDS.3606 or ERR2221118.contigs.RAST.CDS.691

4. Tagatose-bisphosphate aldolase, EC 4.1.2.40
   D-Tagatose 1,6-biphosphate <-> Dihydroxyacetone phosphate + Glyceraldehyde 3-phosphate  (cytoplasm)
   Genes: ERR2221118.contigs.RAST.CDS.101 or ERR2221118.contigs.RAST.CDS.1471

5. Galactitol-1-phosphate dehydrogenase, EC 1.1.1.251
   Galactitol 1-phosphate + NAD+ <-> H+ + NADH + D-Tagatose 6-phosphate  (cytoplasm)
   Genes: ERR2221118.contigs.RAST.CDS.4015

6. b-galactosidase, EC 3.2.1.23
   H2O + Lactose -> D-Galactose + D-glucose  (cytoplasm)
   Genes: ERR2221118.contigs.RAST.CDS.5223 or ERR2221118.contigs.RAST.CDS.1196 or ERR2221118.contigs.RAST.CDS.2131

7. Galactokinase, EC 2.7.1.6
   ATP + D-Galactose -> ADP + D-galactopyranose 1-phosphate + H+  (cytoplasm)
   Genes: ERR2221118.contigs.RAST.CDS.248

8. Galactose-1-Phosphate Uridylyltransferase, EC 2.7.7.10, 2.7.7.64
   D-galactopyranose 1-phosphate + H+ + UTP <-> Diphosphate + UDP-D-galactose(2-)  (cytoplasm)
   Genes: ERR2221118.contigs.RAST.CDS.247

9. UDPglucose 4-Epimerase, EC 5.1.3.2
   UDPglucose <-> UDP-D-galactose(2-)  (cytoplasm)
   Genes: ERR2221118.contigs.RAST.CDS.246

10. UDPglucose-Hexose-1-Phosphate Uridylyltransferase, EC 2.7.7.12
   D-galactopyranose 1-phosphate + UDPglucose <-> D-Glucose 1-phosphate + UDP-D-galactose(2-)  (cytoplasm)

11. UTP-Glucose-1-Phosphate Uridylyltransferase, EC 2.7.7.9
   D-Glucose 1-phosphate + H+ + UTP <-> Diphosphate + UDPglucose  (cytoplasm)
   Genes: ERR2221118.contigs.RAST.CDS.977 or ERR2221118.contigs.RAST.CDS.3505

Genes: ERR2221118.contigs.RAST.CDS.690, ERR2221118.contigs.RAST.CDS.3607, ERR2221118.contigs.RAST.CDS.3606, ERR2221118.contigs.RAST.CDS.691, ERR2221118.contigs.RAST.CDS.3605, ERR2221118.contigs.RAST.CDS.248, ERR2221118.contigs.RAST.CDS.247, ERR2221118.contigs.RAST.CDS.977, ERR2221118.contigs.RAST.CDS.3505, ERR2221118.contigs.RAST.CDS.4015, ERR2221118.contigs.RAST.CDS.5223, ERR2221118.contigs.RAST.CDS.1196, ERR2221118.contigs.RAST.CDS.2131, ERR2221118.contigs.RAST.CDS.101, ERR2221118.contigs.RAST.CDS.1471, ERR2221118.contigs.RAST.CDS.246

Subsystem: Galactose metabolism